Organism: Targowskia paracuniculus. Proteins placed by automatic annotation (unreviewed entries).

Sub-pathway: FAD from FMN
Step 1 of 1: FAD synthase (EC 2.7.7.2); riboflavin kinase (EC 2.7.1.26). Genes: B0187_08305 (A0A1T0AQ89)
  FMN + ATP + H(+) = FAD + diphosphate [RHEA:17237]
  riboflavin + ATP = FMN + ADP + H(+) [RHEA:14357]

Pathway: FAD biosynthesis (cofactor biosynthesis) in Targowskia paracuniculus.
